Glycolysis / Gluconeogenesis - Capnocytophaga ochracea
KEGG pathway coc00010
Organism: Capnocytophaga ochracea (Prokaryotes > Bacteria > Bacteroidota > Capnocytophaga)
The steps and any description are KEGG's general ones. This genome's genes are matched to them by orthology.
Class: Metabolism > Carbohydrate metabolism

Glycolysis is the process of converting glucose into pyruvate and generating small amounts of ATP (energy) and NADH (reducing power). It is a central pathway that produces important precursor metabolites: six-carbon compounds of glucose-6P and fructose-6P and three-carbon compounds of glycerone-P, glyceraldehyde-3P, glycerate-3P, phosphoenolpyruvate, and pyruvate. Acetyl-CoA, another important precursor metabolite, is produced by oxidative decarboxylation of pyruvate. When the enzyme genes of this pathway are examined in completely sequenced genomes, the reaction steps of three-carbon compounds from glycerone-P to pyruvate form a conserved core module, which is found in almost all organisms and which sometimes contains operon structures in bacterial genomes. Gluconeogenesis is a synthesis pathway of glucose from noncarbohydrate precursors. It is essentially a reversal of glycolysis with minor variations of alternative paths.

## Gluconeogenesis, oxaloacetate => fructose-6P (module M00003, complete in this genome)
1. Oxaloacetate => Phosphoenolpyruvate. ATP + Oxaloacetate <=> ADP + Phosphoenolpyruvate + CO2 (R00341, EC 4.1.1.49). Catalysed by phosphoenolpyruvate carboxykinase (ATP): Coch_1952.
2. Phosphoenolpyruvate <=> 2-Phospho-D-glycerate. 2-Phospho-D-glycerate <=> Phosphoenolpyruvate + H2O (R00658, EC 4.2.1.11). Catalysed by enolase 1/2/3: Coch_0277.
3. 2-Phospho-D-glycerate <=> 3-Phospho-D-glycerate (R01518, EC 5.4.2.11). Catalysed by 2,3-bisphosphoglycerate-dependent phosphoglycerate mutase: Coch_2111.
4. 3-Phospho-D-glycerate <=> 3-Phospho-D-glyceroyl phosphate. ATP + 3-Phospho-D-glycerate <=> ADP + 3-Phospho-D-glyceroyl phosphate (R01512, EC 2.7.2.3). Catalysed by phosphoglycerate kinase: Coch_1324.
5. 3-Phospho-D-glyceroyl phosphate <=> D-Glyceraldehyde 3-phosphate. D-Glyceraldehyde 3-phosphate + Orthophosphate + NAD+ <=> 3-Phospho-D-glyceroyl phosphate + NADH + H+ (R01061, EC 1.2.1.12). Catalysed by glyceraldehyde 3-phosphate dehydrogenase (phosphorylating): Coch_1625.
6. D-Glyceraldehyde 3-phosphate <=> Glycerone phosphate (R01015, EC 5.3.1.1). Catalysed by triosephosphate isomerase (TIM): Coch_0100.
7. Glycerone phosphate + D-Glyceraldehyde 3-phosphate <=> D-Fructose 1,6-bisphosphate. D-Fructose 1,6-bisphosphate <=> Glycerone phosphate + D-Glyceraldehyde 3-phosphate (R01068, EC 4.1.2.13). Catalysed by fructose-bisphosphate aldolase, class I: Coch_1087; fructose-bisphosphate aldolase, class II: Coch_0110.
8. D-Fructose 1,6-bisphosphate => D-Fructose 6-phosphate. D-Fructose 1,6-bisphosphate + H2O <=> D-Fructose 6-phosphate + Orthophosphate (R00762, EC 3.1.3.11). Catalysed by fructose-1,6-bisphosphatase I: Coch_1040.

## Pyruvate oxidation, pyruvate => acetyl-CoA (module M00307, complete in this genome)
1. Pyruvate + Thiamin diphosphate => 2-(alpha-Hydroxyethyl)thiamine diphosphate. Pyruvate + Thiamin diphosphate <=> 2-(alpha-Hydroxyethyl)thiamine diphosphate + CO2 (R00014, EC 1.2.4.1). Catalysed by pyruvate dehydrogenase E1 component subunit alpha: Coch_0062; pyruvate dehydrogenase E1 component subunit beta: Coch_0672.
2. 2-(alpha-Hydroxyethyl)thiamine diphosphate + Enzyme N6-(lipoyl)lysine <=> [Dihydrolipoyllysine-residue acetyltransferase] S-acetyldihydrolipoyllysine + Thiamin diphosphate (R03270, EC 1.2.4.1). Catalysed by pyruvate dehydrogenase E1 component subunit alpha: Coch_0062; pyruvate dehydrogenase E1 component subunit beta: Coch_0672.
3. [Dihydrolipoyllysine-residue acetyltransferase] S-acetyldihydrolipoyllysine <=> Acetyl-CoA + Enzyme N6-(dihydrolipoyl)lysine. Acetyl-CoA + Enzyme N6-(dihydrolipoyl)lysine <=> CoA + [Dihydrolipoyllysine-residue acetyltransferase] S-acetyldihydrolipoyllysine (R02569, EC 2.3.1.12). Catalysed by pyruvate dehydrogenase E2 component (dihydrolipoyllysine-residue acetyltransferase): Coch_0061.
* Alternative to steps 1-3: Pyruvate => Acetyl-CoA. Pyruvate + CoA + NAD+ <=> Acetyl-CoA + CO2 + NADH + H+ (R00209, EC 1.2.1.104). Catalysed by pyruvate dehydrogenase E1 component subunit alpha: Coch_0062; pyruvate dehydrogenase E1 component subunit beta: Coch_0672; dihydrolipoyl dehydrogenase: Coch_2155, Coch_2179; pyruvate dehydrogenase E2 component (dihydrolipoyllysine-residue acetyltransferase): Coch_0061.
4. Enzyme N6-(dihydrolipoyl)lysine <=> Enzyme N6-(lipoyl)lysine. Enzyme N6-(dihydrolipoyl)lysine + NAD+ <=> Enzyme N6-(lipoyl)lysine + NADH + H+ (R07618, EC 1.8.1.4). Catalysed by dihydrolipoyl dehydrogenase: Coch_2155, Coch_2179.

## Glycolysis (Embden-Meyerhof pathway), glucose => pyruvate (module M00001, partly present)
1. alpha-D-Glucose => alpha-D-Glucose 6-phosphate. Reaction R01786 or R02189 or R09085. No gene is listed for this step.
2. alpha-D-Glucose 6-phosphate <=> D-Fructose 6-phosphate (R13199, EC 5.3.1.9). Catalysed by glucose-6-phosphate isomerase: Coch_0819.
3. D-Fructose 6-phosphate => D-Fructose 1,6-bisphosphate. ATP + D-Fructose 6-phosphate <=> ADP + D-Fructose 1,6-bisphosphate (R00756, EC 2.7.1.11). Catalysed by 6-phosphofructokinase 1: Coch_1624.
4. D-Fructose 1,6-bisphosphate <=> Glycerone phosphate + D-Glyceraldehyde 3-phosphate. Reaction R01068 (Coch_1087, Coch_0110), as in step 7 of module M00003.
5. Glycerone phosphate <=> D-Glyceraldehyde 3-phosphate. Reaction R01015 (Coch_0100), as in step 6 of module M00003.
6. D-Glyceraldehyde 3-phosphate <=> 3-Phospho-D-glyceroyl phosphate. Reaction R01061 (Coch_1625), as in step 5 of module M00003.
7. 3-Phospho-D-glyceroyl phosphate <=> 3-Phospho-D-glycerate. Reaction R01512 (Coch_1324), as in step 4 of module M00003.
8. 3-Phospho-D-glycerate <=> 2-Phospho-D-glycerate. Reaction R01518 (Coch_2111), as in step 3 of module M00003.
9. 2-Phospho-D-glycerate <=> Phosphoenolpyruvate. Reaction R00658 (Coch_0277), as in step 2 of module M00003.
10. Phosphoenolpyruvate => Pyruvate. ATP + Pyruvate <=> ADP + Phosphoenolpyruvate (R00200, EC 2.7.1.40). Catalysed by pyruvate kinase: Coch_1063.

## Further reactions
* alpha-D-Glucose <=> beta-D-Glucose (R01602, EC 5.1.3.3). Catalysed by aldose 1-epimerase: Coch_1851, Coch_1515.
* alpha-D-Glucose 6-phosphate <=> beta-D-Glucose 6-phosphate (R02739, EC 5.3.1.9). Catalysed by glucose-6-phosphate isomerase: Coch_0819.
* alpha-D-Glucose 6-phosphate <=> beta-D-Fructose 6-phosphate (R02740, EC 5.3.1.9). Catalysed by glucose-6-phosphate isomerase: Coch_0819.
* D-Glyceraldehyde 3-phosphate => 3-Phospho-D-glycerate. D-Glyceraldehyde 3-phosphate + NADP+ + H2O <=> 3-Phospho-D-glycerate + NADPH + H+ (R01058, EC 1.2.1.9). Catalysed by glyceraldehyde-3-phosphate dehydrogenase (NADP+): Coch_1385.
* D-Glucose 1-phosphate => alpha-D-Glucose. D-Glucose 1-phosphate + H2O <=> alpha-D-Glucose + Orthophosphate (R00947, EC 3.1.3.10). Catalysed by glucose-1-phosphatase: Coch_0692.

## Compounds on the reference map, across all species
Pyruvate; Acetyl-CoA; D-Glucose; Acetate; Oxaloacetate; Thiamin diphosphate; Phosphoenolpyruvate; Acetaldehyde; D-Fructose 6-phosphate; D-Glucose 1-phosphate; Glycerone phosphate; D-Glyceraldehyde 3-phosphate; (S)-Lactate; 3-Phospho-D-glycerate; beta-D-Glucose; 3-Phospho-D-glyceroyl phosphate; alpha-D-Glucose; D-Fructose 1,6-bisphosphate; Ethanol; 2-Phospho-D-glycerate; alpha-D-Glucose 6-phosphate; 2,3-Bisphospho-D-glycerate; beta-D-Glucose 6-phosphate; Salicin; 2-(alpha-Hydroxyethyl)thiamine diphosphate; Arbutin; Arbutin 6-phosphate; Salicin 6-phosphate; Enzyme N6-(lipoyl)lysine; Enzyme N6-(dihydrolipoyl)lysine; [Dihydrolipoyllysine-residue acetyltransferase] S-acetyldihydrolipoyllysine

## Modules complete in this genome
* Glycolysis, core module involving three-carbon compounds (M00002)
* Gluconeogenesis, oxaloacetate => fructose-6P (M00003)
* Pyruvate oxidation, pyruvate => acetyl-CoA (M00307)

## Related pathways
* Citrate cycle (TCA cycle); Pentose phosphate pathway; Starch and sucrose metabolism; Pyruvate metabolism; Propanoate metabolism; Carbon fixation by Calvin cycle
